EMBL GEMs Spongiibacter marinus DSM 19753: Sulfur metabolism
Organism: Spongiibacter marinus DSM 19753
3 reactions and 1 gene.
The model file names no subsystems; reactions are grouped by the subsystem or pathway that their identifiers have in BiGG, VMH, KEGG or MetaCyc, so a group may be only a fragment of its pathway.

1. FMNH2 dependent monooxygenase
   Reduced FMN + O2 + Taurine → Aminoacetaldehyde + FMN + H+ + H2O + Sulfite  (cytosol)

2. Aminoacetaldehyde oxidation
   Aminoacetaldehyde + H2O + NAD+ → Glycine + 2 H+ + NADH  (cytosol)
   Genes: WP_027874471.1

3. Thiosulfate Reductase, EC 2.8.1.3
   2 Reduced glutathione + Thiosulfate ⇌ Oxidized glutathione + Hydrogen sulfide + Sulfite  (cytosol)